Tricarboxylic acid cycle in Streptomyces curacoi

Class: Carbohydrate metabolism. Proteins placed by automatic annotation (unreviewed entries).

Sub-pathway: isocitrate from oxaloacetate
Step 1 of 2: citrate synthase (unknown stereospecificity) (EC 2.3.3.16); citrate (Si)-synthase (EC 2.3.3.1). Genes: AQI70_32160 (A0A117NXV0)
  oxaloacetate + acetyl-CoA + H2O = citrate + CoA + H(+) [RHEA:16845]
Step 2 of 2: aconitate hydratase (EC 4.2.1.3). Genes: acnA (AQI70_14720, A0A117PAN5)
  citrate = D-threo-isocitrate [RHEA:10336]

Sub-pathway: succinyl-CoA from 2-oxoglutarate (dehydrogenase route)
Step 1 of 1: dihydrolipoyllysine-residue succinyltransferase (EC 2.3.1.61); oxoglutarate dehydrogenase (succinyl-transferring) (EC 1.2.4.2); 2-oxoglutarate decarboxylase (EC 4.1.1.71); 2-hydroxy-3-oxoadipate synthase (EC 2.2.1.5). Genes: kgd (AQI70_29065, A0A117P0S8)
  N(6)-[(R)-dihydrolipoyl]-L-lysyl-[protein] + succinyl-CoA = N(6)-[(R)-S(8)-succinyldihydrolipoyl]-L-lysyl-[protein] + CoA [RHEA:15213]
  N(6)-[(R)-lipoyl]-L-lysyl-[protein] + 2-oxoglutarate + H(+) = N(6)-[(R)-S(8)-succinyldihydrolipoyl]-L-lysyl-[protein] + CO2 [RHEA:12188]
  2-oxoglutarate + H(+) = succinate semialdehyde + CO2 [RHEA:10524]
  glyoxylate + 2-oxoglutarate + H(+) = 2-hydroxy-3-oxoadipate + CO2 [RHEA:14341]

Sub-pathway: succinate from succinyl-CoA (ligase route)
Step 1 of 1: succinate--CoA ligase (ADP-forming) (EC 6.2.1.5); succinate--CoA ligase (GDP-forming) (EC 6.2.1.4). Genes: sucD (AQI70_18495, A0A117P834), sucC (AQI70_18500, A0A117P845), sucD (AQI70_12110, A0A124H4E8), sucC (AQI70_12115, A0A124H4F0)
  succinate + ATP + CoA = succinyl-CoA + ADP + phosphate [RHEA:17661]
  GTP + succinate + CoA = succinyl-CoA + GDP + phosphate [RHEA:22120]

Sub-pathway: fumarate from succinate (eukaryal route)
Step 1 of 1: succinate dehydrogenase (EC 1.3.5.1). Genes: AQI70_18130 (A0A117P7Z5)
  a quinone + succinate = fumarate + a quinol [RHEA:40523]

Sub-pathway: (S)-malate from fumarate
Step 1 of 1: fumarate hydratase (EC 4.2.1.2). Genes: aspA (AQI70_17190, A0A124H0Y2)
  (S)-malate = fumarate + H2O [RHEA:12460]

Not placed at a step:
Other members. Genes: AQI70_24230 (A0A117P3J7), AQI70_14015 (A0A117PCD4)
